Pathway: Pyruvate metabolism - Colias croceus (clouded yellow)
KEGG pathway ccrc00620
Organism: Colias croceus (clouded yellow) (Eukaryotes > Animals > Insects > Lepidoptera)
Genes are placed on KEGG's reference pathway by orthology. The organism may not use every step.
Class: Metabolism > Carbohydrate metabolism

Pyruvate oxidation, pyruvate => acetyl-CoA (module M00307, complete in this genome):
1) Pyruvate + Thiamin diphosphate => 2-(alpha-Hydroxyethyl)thiamine diphosphate. Pyruvate + Thiamin diphosphate <=> 2-(alpha-Hydroxyethyl)thiamine diphosphate + CO2 (R00014, EC 1.2.4.1). Catalysed by pyruvate dehydrogenase E1 component subunit alpha: L(b002) (123701287); pyruvate dehydrogenase E1 component subunit beta: Pdhb (123695023).
2) 2-(alpha-Hydroxyethyl)thiamine diphosphate + Enzyme N6-(lipoyl)lysine <=> [Dihydrolipoyllysine-residue acetyltransferase] S-acetyldihydrolipoyllysine + Thiamin diphosphate (R03270, EC 1.2.4.1). Catalysed by pyruvate dehydrogenase E1 component subunit alpha: L(b002); pyruvate dehydrogenase E1 component subunit beta: Pdhb.
3) [Dihydrolipoyllysine-residue acetyltransferase] S-acetyldihydrolipoyllysine <=> Acetyl-CoA + Enzyme N6-(dihydrolipoyl)lysine. Acetyl-CoA + Enzyme N6-(dihydrolipoyl)lysine <=> CoA + [Dihydrolipoyllysine-residue acetyltransferase] S-acetyldihydrolipoyllysine (R02569, EC 2.3.1.12). Catalysed by pyruvate dehydrogenase E2 component (dihydrolipoyllysine-residue acetyltransferase): muc (123697967).
  Alternative to steps 1-3: Pyruvate => Acetyl-CoA. Pyruvate + CoA + NAD+ <=> Acetyl-CoA + CO2 + NADH + H+ (R00209, EC 1.2.1.104). Catalysed by pyruvate dehydrogenase E1 component subunit alpha: L(b002); pyruvate dehydrogenase E1 component subunit beta: Pdhb; dihydrolipoyl dehydrogenase: DLDH (123692349); pyruvate dehydrogenase E2 component (dihydrolipoyllysine-residue acetyltransferase): muc.
4) Enzyme N6-(dihydrolipoyl)lysine <=> Enzyme N6-(lipoyl)lysine. Enzyme N6-(dihydrolipoyl)lysine + NAD+ <=> Enzyme N6-(lipoyl)lysine + NADH + H+ (R07618, EC 1.8.1.4). Catalysed by dihydrolipoyl dehydrogenase: DLDH.

Further reactions:
  (S)-Malate <=> Pyruvate + CO2. (S)-Malate + NADP+ <=> Pyruvate + CO2 + NADPH + H+ (R00216, EC 1.1.1.40). Catalysed by malate dehydrogenase (oxaloacetate-decarboxylating)(NADP+): 123694740, Men-b (123694885), 123695209.
  Oxaloacetate <=> (S)-Malate. (S)-Malate + NAD+ <=> Oxaloacetate + NADH + H+ (R00342, EC 1.1.1.37). Catalysed by malate dehydrogenase: Mdh1 (123693935); malate dehydrogenase: 123696316, Mdh2 (123700130).
  Phosphoenolpyruvate => Pyruvate. ATP + Pyruvate <=> ADP + Phosphoenolpyruvate (R00200, EC 2.7.1.40). Catalysed by pyruvate kinase: 123693164, 123693476.
  Acetyl phosphate => Acetate. Acetyl phosphate + H2O <=> Acetate + Orthophosphate (R00317, EC 3.6.1.7). Catalysed by acylphosphatase: 123693556, 123696082, 123696736.
  Acetate <=> Acetyl adenylate. ATP + Acetate <=> Diphosphate + Acetyl adenylate (R00316, EC 6.2.1.1). Catalysed by acetyl-CoA synthetase: AcCoAS (123705618).
  Acetyl adenylate <=> Acetyl-CoA. Acetyl adenylate + CoA <=> AMP + Acetyl-CoA (R00236, EC 6.2.1.1). Catalysed by acetyl-CoA synthetase: AcCoAS.
  Acetyl-CoA => Acetoacetyl-CoA. 2 Acetyl-CoA <=> CoA + Acetoacetyl-CoA (R00238, EC 2.3.1.9). Catalysed by acetyl-CoA C-acetyltransferase: Acat1 (123697006), 123700077, 123700078.
  Pyruvate => Oxaloacetate. ATP + Pyruvate + HCO3- <=> ADP + Orthophosphate + Oxaloacetate (R00344, EC 6.4.1.1). Catalysed by pyruvate carboxylase: PCB (123697134).
  Acetyl-CoA => Malonyl-CoA. ATP + Acetyl-CoA + HCO3- <=> ADP + Orthophosphate + Malonyl-CoA (R00742, EC 6.4.1.2). Catalysed by acetyl-CoA carboxylase / biotin carboxylase 1: ACC (123704297).
  Phosphoenolpyruvate => Pyruvate. Nucleoside triphosphate + Pyruvate <=> NDP + Phosphoenolpyruvate (R02320, EC 2.7.1.40). Catalysed by pyruvate kinase: 123693164, 123693476.
  Oxaloacetate <=> Phosphoenolpyruvate. GTP + Oxaloacetate <=> GDP + Phosphoenolpyruvate + CO2 (R00431, EC 4.1.1.32). Catalysed by phosphoenolpyruvate carboxykinase (GTP): 123701897.
  Oxaloacetate <=> Phosphoenolpyruvate. ITP + Oxaloacetate <=> IDP + Phosphoenolpyruvate + CO2 (R00726, EC 4.1.1.32). Catalysed by phosphoenolpyruvate carboxykinase (GTP): 123701897.
  (S)-Malate <=> Fumarate. (S)-Malate <=> Fumarate + H2O (R01082, EC 4.2.1.2). Catalysed by fumarate hydratase, class II: 123697275.
  (S)-Lactate <=> Pyruvate. (S)-Lactate + NAD+ <=> Pyruvate + NADH + H+ (R00703, EC 1.1.1.27). Catalysed by L-lactate dehydrogenase: Ldh (123705198).
  Ethanol <=> Acetaldehyde. Ethanol + NADP+ <=> Acetaldehyde + NADPH + H+ (R00746, EC 1.1.1.2). Catalysed by alcohol dehydrogenase (NADP+): 123699454, 123699540.
  Acetaldehyde <=> Acetate. Acetaldehyde + NAD+ + H2O <=> Acetate + NADH + H+ (R00710, EC 1.2.1.3). Catalysed by aldehyde dehydrogenase (NAD+): 123694111, 123694112, Aldh (123698378); aldehyde dehydrogenase family 7 member A1: Aldh7A1 (123691117).
  Ethanol <=> Acetaldehyde. Ethanol + NAD+ <=> Acetaldehyde + NADH + H+ (R00754, EC 1.1.1.1). Catalysed by S-(hydroxymethyl)glutathione dehydrogenase / alcohol dehydrogenase: Fdh (123694504).
  (R)-S-Lactoylglutathione => (R)-Lactate. (R)-S-Lactoylglutathione + H2O <=> Glutathione + (R)-Lactate (R01736, EC 3.1.2.6). Catalysed by hydroxyacylglutathione hydrolase: tzn (123695736).
  (R)-Lactaldehyde <=> Methylglyoxal. (R)-Lactaldehyde + NAD+ <=> Methylglyoxal + NADH + H+ (R02527, EC 1.1.1.79). Catalysed by glyoxylate/hydroxypyruvate reductase: 123697799, 123697804.
  (R)-S-Lactoylglutathione <=> Methylglyoxal. (R)-S-Lactoylglutathione <=> Glutathione + Methylglyoxal (R02530, EC 4.4.1.5). Catalysed by lactoylglutathione lyase: Glo1 (123703752).

Other genes on the map:
  123702840: fumarylacetoacetate hydrolase domain-containing protein 2-like [K29029; EC 5.3.2.2]

Compounds on the reference map, across all species:
Pyruvate; Acetyl-CoA; Acetate; Oxaloacetate; Succinate; Formate; Thiamin diphosphate; Phosphoenolpyruvate; Malonyl-CoA; Acetaldehyde; Fumarate; (S)-Malate; (S)-Lactate; Acetyl phosphate; (R)-Lactate; Acetoacetyl-CoA; (S)-Lactaldehyde; Ethanol; Methylglyoxal; (R)-Lactaldehyde; (R)-2-Hydroxybutane-1,2,4-tricarboxylate; (R)-2-Ethylmalate; alpha-Isopropylmalate; Acetylenedicarboxylate; (R)-S-Lactoylglutathione; 2-Hydroxyethylenedicarboxylate; 2-(alpha-Hydroxyethyl)thiamine diphosphate; Acetyl adenylate; 2-Propylmalate; Enzyme N6-(lipoyl)lysine; Enzyme N6-(dihydrolipoyl)lysine; [Dihydrolipoyllysine-residue acetyltransferase] S-acetyldihydrolipoyllysine

Modules complete in this genome:
  Pyruvate oxidation, pyruvate => acetyl-CoA (M00307)

Related pathways:
  Glycolysis / Gluconeogenesis; Citrate cycle (TCA cycle); Fatty acid biosynthesis; Alanine, aspartate and glutamate metabolism; Glycine, serine and threonine metabolism; Valine, leucine and isoleucine biosynthesis; Glyoxylate and dicarboxylate metabolism; Propanoate metabolism; Butanoate metabolism; Nicotinate and nicotinamide metabolism
